L-proline biosynthesis in Larus smithsonianus

Class: Amino-acid biosynthesis. Proteins placed by automatic annotation (unreviewed entries).

Sub-pathway: L-glutamate 5-semialdehyde from L-glutamate
Step 2 of 2: glutamate-5-semialdehyde dehydrogenase (EC 1.2.1.41); glutamate 5-kinase (EC 2.7.2.11). Genes: Aldh18a1 (LARSMI_R13861, A0A852GDP8)
  L-glutamate 5-semialdehyde + phosphate + NADP(+) = L-glutamyl 5-phosphate + NADPH + H(+) [RHEA:19541]
  L-glutamate + ATP = L-glutamyl 5-phosphate + ADP [RHEA:14877]

Sub-pathway: L-glutamate 5-semialdehyde from L-ornithine
Step 1 of 1: ornithine aminotransferase (EC 2.6.1.13). Genes: Oat (LARSMI_R01198, A0A852GIT5)
  a 2-oxocarboxylate + L-ornithine = L-glutamate 5-semialdehyde + an L-alpha-amino acid [RHEA:13877]
  L-ornithine + 2-oxoglutarate = L-glutamate 5-semialdehyde + L-glutamate [RHEA:25160]

Sub-pathway: L-proline from L-glutamate 5-semialdehyde
Step 1 of 1: pyrroline-5-carboxylate reductase (EC 1.5.1.2). Genes: Pycr2 (LARSMI_R00088, A0A852GB61)
  L-proline + NAD(+) = (S)-1-pyrroline-5-carboxylate + NADH + 2 H(+) [RHEA:14105]
  L-proline + NADP(+) = (S)-1-pyrroline-5-carboxylate + NADPH + 2 H(+) [RHEA:14109]
Step 1 of 1: pyrroline-5-carboxylate reductase (EC 1.5.1.2). Genes: Pycr3 (LARSMI_R13496, A0A852GDA9)
  L-proline + NADP(+) = (S)-1-pyrroline-5-carboxylate + NADPH + 2 H(+) [RHEA:14109]
  L-proline + NAD(+) = (S)-1-pyrroline-5-carboxylate + NADH + 2 H(+) [RHEA:14105]
